A KEGG organism pathway
Organism: Kangiella profundi (Prokaryotes > Bacteria > other Gammaproteobacteria > Kangiella)
Derived from the reference map by orthology, which does not show that the pathway is active here.

Reaction sequence 1
(1) Acetyl-CoA + Oxaloacetate <=> Citrate. Citrate + CoA <=> Acetyl-CoA + H2O + Oxaloacetate (R00351, EC 2.3.3.1). Catalysed by citrate synthase: gltA (CW740_07285).
(2) Citrate <=> Isocitrate. Citrate <=> cis-Aconitate + H2O (R01325, EC 4.2.1.3). Catalysed by aconitate hydratase: acnA (CW740_10270); aconitate hydratase 2 / 2-methylisocitrate dehydratase: acnB (CW740_04990). Then: Isocitrate <=> cis-Aconitate + H2O (R01900, EC 4.2.1.3). Catalysed by aconitate hydratase: acnA; aconitate hydratase 2 / 2-methylisocitrate dehydratase: acnB. Alternatively: Citrate <=> Isocitrate (R01324, EC 4.2.1.3). Catalysed by aconitate hydratase: acnA; aconitate hydratase 2 / 2-methylisocitrate dehydratase: acnB.
(3) Isocitrate => 2-Oxoglutarate. Isocitrate + NADP+ <=> Oxalosuccinate + NADPH + H+ (R01899, EC 1.1.1.42). Catalysed by isocitrate dehydrogenase: CW740_05275. Then: Oxalosuccinate <=> 2-Oxoglutarate + CO2 (R00268, EC 1.1.1.42). Catalysed by isocitrate dehydrogenase: CW740_05275. Alternatively: Isocitrate + NADP+ <=> 2-Oxoglutarate + CO2 + NADPH + H+ (R00267, EC 1.1.1.42). Catalysed by isocitrate dehydrogenase: CW740_05275.
(4) 2-Oxoglutarate + Enzyme N6-(lipoyl)lysine => [Dihydrolipoyllysine-residue succinyltransferase] S-succinyldihydrolipoyllysine. 2-Oxoglutarate + Thiamin diphosphate <=> 3-Carboxy-1-hydroxypropyl-ThPP + CO2 (R00621, EC 1.2.4.2). Catalysed by 2-oxoglutarate dehydrogenase E1 component: sucA (CW740_07260). Then: 3-Carboxy-1-hydroxypropyl-ThPP + Enzyme N6-(lipoyl)lysine <=> [Dihydrolipoyllysine-residue succinyltransferase] S-succinyldihydrolipoyllysine + Thiamin diphosphate (R03316, EC 1.2.4.2). Catalysed by 2-oxoglutarate dehydrogenase E1 component: sucA. Alternatively: 2-Oxoglutarate + Enzyme N6-(lipoyl)lysine <=> [Dihydrolipoyllysine-residue succinyltransferase] S-succinyldihydrolipoyllysine + CO2 (R01700, EC 1.2.4.2). Catalysed by 2-oxoglutarate dehydrogenase E1 component: sucA.
(5) [Dihydrolipoyllysine-residue succinyltransferase] S-succinyldihydrolipoyllysine <=> Succinyl-CoA + Enzyme N6-(dihydrolipoyl)lysine. Succinyl-CoA + Enzyme N6-(dihydrolipoyl)lysine <=> CoA + [Dihydrolipoyllysine-residue succinyltransferase] S-succinyldihydrolipoyllysine (R02570, EC 2.3.1.61). Catalysed by 2-oxoglutarate dehydrogenase E2 component (dihydrolipoamide succinyltransferase): CW740_07255.
(6) Enzyme N6-(dihydrolipoyl)lysine <=> Enzyme N6-(lipoyl)lysine. Enzyme N6-(dihydrolipoyl)lysine + NAD+ <=> Enzyme N6-(lipoyl)lysine + NADH + H+ (R07618, EC 1.8.1.4). Catalysed by dihydrolipoyl dehydrogenase: lpdA (CW740_03260).
(7) Succinyl-CoA <=> Succinate. ATP + Succinate + CoA <=> ADP + Orthophosphate + Succinyl-CoA (R00405, EC 6.2.1.5). Catalysed by succinyl-CoA synthetase alpha subunit: CW740_07245; succinyl-CoA synthetase beta subunit: CW740_07250.
(8) Succinate <=> Fumarate. Quinone + Succinate <=> Hydroquinone + Fumarate (R02164, EC 1.3.5.1). Catalysed by succinate dehydrogenase flavoprotein subunit: CW740_07270; succinate dehydrogenase iron-sulfur subunit: sdhB (CW740_07265); succinate dehydrogenase cytochrome b subunit: sdhC (CW740_07280); succinate dehydrogenase membrane anchor subunit: sdhD (CW740_07275).
(9) Fumarate <=> (S)-Malate. (S)-Malate <=> Fumarate + H2O (R01082, EC 4.2.1.2). Catalysed by fumarate hydratase, class I: CW740_07630; fumarate hydratase, class II: aspA (CW740_08305).
(10) (S)-Malate <=> Oxaloacetate. (S)-Malate + NAD+ <=> Oxaloacetate + NADH + H+ (R00342, EC 1.1.1.37). Catalysed by malate dehydrogenase: CW740_11415.

Reaction sequence 2
(1) Pyruvate + Thiamin diphosphate => 2-(alpha-Hydroxyethyl)thiamine diphosphate. Pyruvate + Thiamin diphosphate <=> 2-(alpha-Hydroxyethyl)thiamine diphosphate + CO2 (R00014, EC 1.2.4.1). Catalysed by pyruvate dehydrogenase E1 component: aceE (CW740_03250).
(2) 2-(alpha-Hydroxyethyl)thiamine diphosphate + Enzyme N6-(lipoyl)lysine <=> [Dihydrolipoyllysine-residue acetyltransferase] S-acetyldihydrolipoyllysine + Thiamin diphosphate (R03270, EC 1.2.4.1). Catalysed by pyruvate dehydrogenase E1 component: aceE.
(3) [Dihydrolipoyllysine-residue acetyltransferase] S-acetyldihydrolipoyllysine <=> Acetyl-CoA + Enzyme N6-(dihydrolipoyl)lysine. Acetyl-CoA + Enzyme N6-(dihydrolipoyl)lysine <=> CoA + [Dihydrolipoyllysine-residue acetyltransferase] S-acetyldihydrolipoyllysine (R02569, EC 2.3.1.12). Catalysed by pyruvate dehydrogenase E2 component (dihydrolipoyllysine-residue acetyltransferase): aceF (CW740_03255).
* Alternative to steps 1-3: Pyruvate => Acetyl-CoA. Pyruvate + CoA + NAD+ <=> Acetyl-CoA + CO2 + NADH + H+ (R00209, EC 1.2.1.104). Catalysed by pyruvate dehydrogenase E1 component: aceE; dihydrolipoyl dehydrogenase: lpdA; pyruvate dehydrogenase E2 component (dihydrolipoyllysine-residue acetyltransferase): aceF.
(4) Enzyme N6-(dihydrolipoyl)lysine <=> Enzyme N6-(lipoyl)lysine. Reaction R07618 (lpdA), as in step 6 of reaction sequence 1.

Further reactions
* Oxaloacetate => Phosphoenolpyruvate. ATP + Oxaloacetate <=> ADP + Phosphoenolpyruvate + CO2 (R00341, EC 4.1.1.49). Catalysed by phosphoenolpyruvate carboxykinase (ATP): pckA (CW740_04475).

Name of this pathway: Citrate cycle (TCA cycle) - Kangiella profundi
KEGG pathway kpd00020
Class: Metabolism > Carbohydrate metabolism

The citrate cycle (TCA cycle, Krebs cycle) is an important aerobic pathway for the final steps of the oxidation of carbohydrates and fatty acids. The cycle starts with acetyl-CoA, the activated form of acetate, derived from glycolysis and pyruvate oxidation for carbohydrates and from beta oxidation of fatty acids. The two-carbon acetyl group in acetyl-CoA is transferred to the four-carbon compound of oxaloacetate to form the six-carbon compound of citrate. In a series of reactions two carbons in citrate are oxidized to CO2 and the reaction pathway supplies NADH for use in the oxidative phosphorylation and other metabolic processes. The pathway also supplies important precursor metabolites including 2-oxoglutarate. At the end of the cycle the remaining four-carbon part is transformed back to oxaloacetate. According to the genome sequence data, many organisms seem to lack genes for the full cycle, but contain genes for specific segments.

Modules complete in this genome
* Citrate cycle, first carbon oxidation, oxaloacetate => 2-oxoglutarate (M00010)
* Citrate cycle, second carbon oxidation, 2-oxoglutarate => oxaloacetate (M00011)
* Citrate cycle (TCA cycle, Krebs cycle) (M00009)
* Pyruvate oxidation, pyruvate => acetyl-CoA (M00307)
* Methylcitrate cycle (M00982)
